One subsystem of AGORA2 Prevotella loescheii DSM 19665, a genome-scale metabolic model of Prevotella loescheii DSM 19665, version 2.01: 30 reactions and 11 genes.
Reactions are grouped by the subsystem they have in other AGORA2 strains.

1. 3-deoxy-D-manno-octulosonic-acid 8-phosphate synthease, reversible, EC 2.5.1.55
   D-Arabinose 5-phosphate + Water + Phosphoenolpyruvate <=> 3-Deoxy-D-manno-octulosonate 8-phosphate + hydrogenphosphate  (cytoplasm)
   Genes: g.29664.CDS.2115
   MetaNetX MNXR3176

2. 3-deoxy-manno-octulosonate-8-phosphatase, EC 3.1.3.45
   Water + 3-Deoxy-D-manno-octulosonate 8-phosphate => 3-Deoxy-D-manno-2-octulosonate + hydrogenphosphate  (cytoplasm)
   Genes: g.29664.CDS.1240
   MetaNetX MNXR3175

3. 3-deoxy-manno-octulosonate cytidylyltransferase, EC 2.7.7.38
   CTP + 3-Deoxy-D-manno-2-octulosonate => CMP-3-deoxy-D-manno-octulosonate + Diphosphate  (cytoplasm)
   Genes: g.29664.CDS.741 or g.29664.CDS.2743
   MetaNetX MNXR69298

4. 3-deoxy-D-manno-octulosonic acid transferase, EC 2.4.99.13
   CMP-3-deoxy-D-manno-octulosonate + KDO-lipid IV(A) <=> CMP + proton + KDO(2)-lipid IV(A)  (cytoplasm)
   Genes: g.29664.CDS.937
   MetaNetX MNXR3620

5. Endotoxin Synthesis (lauroyl transferase), EC 2.3.1.-
   Dodecanoyl-ACP (n-C12:0ACP) + KDO(2)-lipid IV(A) => acyl carrier protein + KDO(2)-lipid IV(A) with laurate  (cytoplasm)
   Genes: g.29664.CDS.2212
   MetaNetX MNXR37169

6. Endotoxin Synthesis (myristoyl transferase), EC 2.3.1.-
   KDO(2)-lipid IV(A) with laurate + Myristoyl-ACP (n-C14:0ACP) => acyl carrier protein + KDO(2)-lipid (A)  (cytoplasm)
   MetaNetX MNXR26675

7. heptosyltransferase I (LPS core synthesis), EC 2.4.1.-
   ADP-L-glycero-D-manno-heptose + KDO(2)-lipid (A) => ADP + proton + heptosyl-kdo2-lipidA  (cytoplasm)
   MetaNetX MNXR2941

8. heptosyltransferase II (LPS core synthesis), EC 2.4.1.-
   ADP-L-glycero-D-manno-heptose + heptosyl-kdo2-lipidA => ADP + proton + heptosyl-heptosyl-kdo2-lipidA  (cytoplasm)
   MetaNetX MNXR2942

9. LPS heptose kinase I (LPS core synthesis), EC 2.7.1.166
   ATP + heptosyl-heptosyl-kdo2-lipidA => ADP + proton + phospho-heptosyl-heptosyl-kdo2-lipidA  (cytoplasm)
   MetaNetX MNXR69227

10. heptosyltransferase III (LPS core synthesis), EC 2.4.1.-
   ADP-L-glycero-D-manno-heptose + phospho-heptosyl-heptosyl-kdo2-lipidA => ADP + proton + heptosyl-phospho-heptosyl-heptosyl-kdo2-lipidA  (cytoplasm)
   MetaNetX MNXR83108

11. LPS heptose kinase II (LPS core synthesis), EC 2.7.1.167
   ATP + heptosyl-phospho-heptosyl-heptosyl-kdo2-lipidA => ADP + proton + phospho-heptosyl-phospho-heptosyl-heptosyl-kdo2-lipidA  (cytoplasm)
   MetaNetX MNXR69228

12. 3-deoxy-D-manno-octulosonic acid transferase III (LPS core biosynthesis), EC 2.4.99.12
   CMP-3-deoxy-D-manno-octulosonate + phospho-heptosyl-phospho-heptosyl-heptosyl-kdo2-lipidA => CMP + proton + kdo-phospho-heptosyl-phospho-heptosyl-heptosyl-kdo2-lipidA  (cytoplasm)
   MetaNetX MNXR69478

13. rhamnosyltransferase I (LPS core biosynthesis), EC 2.4.1.-
   dTDP-L-rhamnose + kdo-phospho-heptosyl-phospho-heptosyl-heptosyl-kdo2-lipidA => dTDP + proton + inner core oligosaccharide lipid A (E coli)  (cytoplasm)
   MetaNetX MNXR94267

14. glucosyltransferase I (LPS core synthesis), EC 2.4.1.-
   inner core oligosaccharide lipid A (E coli) + UDPglucose => glucosyl-inner core oligosaccharide lipid A + proton + UDP  (cytoplasm)
   MetaNetX MNXR94192

15. galactosyltransferase I (LPS core synthesis), EC 2.4.1.-
   glucosyl-inner core oligosaccharide lipid A + UDPglucose => galactosyl-glucosyl-inner core oligosaccharide lipid A + proton + UDP  (cytoplasm)
   MetaNetX MNXR69104

16. glucosyltransferase II (LPS core synthesis), EC 2.4.1.-
   galactosyl-glucosyl-inner core oligosaccharide lipid A + UDPglucose => glucosyl-galactosyl-glucosyl-inner core oligosaccharide lipid A + proton + UDP  (cytoplasm)
   MetaNetX MNXR69158

17. glucosyltransferase III (LPS core synthesis), EC 2.4.1.-
   glucosyl-galactosyl-glucosyl-inner core oligosaccharide lipid A + UDPglucose => glucosyl-glucosyl-galactosyl-glucosyl-inner core oligosaccharide lipid A + proton + UDP  (cytoplasm)
   MetaNetX MNXR69159

18. heptosyltransferase IV (LPS core synthesis), EC 2.4.1.56
   ADP-L-glycero-D-manno-heptose + glucosyl-glucosyl-galactosyl-glucosyl-inner core oligosaccharide lipid A => ADP + core oligosaccharide lipid A + proton  (cytoplasm)
   MetaNetX MNXR83109

19. 3-deoxy-D-manno-octulosonic acid transferase, EC 2.4.99.12
   CMP-3-deoxy-D-manno-octulosonate + 2,3,23-Tetrakis(beta-hydroxymyristoyl)-D-glucosaminyl-1,6-beta-D-glucosamine 1,4-bisphosphate => CMP + proton + KDO-lipid IV(A)  (cytoplasm)
   Genes: g.29664.CDS.937
   MetaNetX MNXR3619

20. sedoheptulose 7-phosphate isomerase (reversible), EC 5.3.1.-
   Sedoheptulose 7-phosphate <=> D-Glycero-D-manno-heptose 7-phosphate  (cytoplasm)
   MetaNetX MNXR19002

21. D-glycero-D-manno-heptose 7-phosphate kinase, EC 2.7.1.167, 2.7.7.70
   ATP + D-Glycero-D-manno-heptose 7-phosphate => ADP + D-Glycero-D-manno-heptose 1,7-bisphosphate + proton  (cytoplasm)
   MetaNetX MNXR58824

22. D-glycero-D-manno-heptose 1,7-bisphosphate phosphatase, EC 3.1.3.82, 3.1.3.83
   D-Glycero-D-manno-heptose 1,7-bisphosphate + Water => D-Glycero-D-manno-heptose 1-phosphate + hydrogenphosphate  (cytoplasm)
   MetaNetX MNXR2786

23. D-glycero-D-manno-hepose 1-phosphate adenyltransferase, EC 2.7.1.167, 2.7.7.70
   ATP + D-Glycero-D-manno-heptose 1-phosphate + proton => ADP-D-glycero-D-manno-heptose + Diphosphate  (cytoplasm)
   MetaNetX MNXR74523

24. ADP-D-glycero-D-manno-heptose epimerase, EC 5.1.3.20
   ADP-D-glycero-D-manno-heptose => ADP-L-glycero-D-manno-heptose  (cytoplasm)
   MetaNetX MNXR74422

25. dTDP-4-dehydrorhamnose reductase, reversible, EC 1.1.1.133
   dTDP-4-dehydro-6-deoxy-L-mannose(2-) + proton + Nicotinamide adenine dinucleotide phosphate - reduced <=> dTDP-L-rhamnose + Nicotinamide adenine dinucleotide phosphate  (cytoplasm)
   Genes: g.29664.CDS.2054 or g.29664.CDS.2054
   MetaNetX MNXR69950

26. UDP-3-O-acetylglucosamine deacetylase, EC 3.5.1.108
   Water + UDP-3-O-(3-hydroxytetradecanoyl)-N-acetylglucosamine => Acetate + UDP-3-O-(3-hydroxytetradecanoyl)-D-glucosamine  (cytoplasm)
   MetaNetX MNXR56025

27. UDP-3-O-(3-hydroxymyristoyl)glucosamine acyltransferase, EC 2.3.1.191
   (R)-3-Hydroxytetradecanoyl-[acyl-carrier protein] + UDP-3-O-(3-hydroxytetradecanoyl)-D-glucosamine => acyl carrier protein + proton + UDP-2,3-bis(3-hydroxytetradecanoyl)glucosamine  (cytoplasm)
   Genes: g.29664.CDS.1645
   MetaNetX MNXR38093

28. Lipid A disaccaride synthase, EC 2.4.1.182
   2,3-Bis(3-hydroxytetradecanoyl)-beta-D-glucosaminyl 1-phosphate + UDP-2,3-bis(3-hydroxytetradecanoyl)glucosamine => proton + Lipid A Disaccharide + UDP  (cytoplasm)
   Genes: g.29664.CDS.1745
   MetaNetX MNXR55674

29. Tetraacyldisaccharide 4kinase, EC 2.7.1.130
   ATP + Lipid A Disaccharide => ADP + proton + 2,3,23-Tetrakis(beta-hydroxymyristoyl)-D-glucosaminyl-1,6-beta-D-glucosamine 1,4-bisphosphate  (cytoplasm)
   Genes: g.29664.CDS.2044
   MetaNetX MNXR5010

30. UDP-sugar hydrolase, EC 3.6.1.45
   Water + UDP-2,3-bis(3-hydroxytetradecanoyl)glucosamine => 2 proton + 2,3-Bis(3-hydroxytetradecanoyl)-beta-D-glucosaminyl 1-phosphate + UMP  (cytoplasm)
   Genes: g.29664.CDS.2045
   MetaNetX MNXR5314

Genes: g.29664.CDS.937, g.29664.CDS.2212, g.29664.CDS.741, g.29664.CDS.2743, g.29664.CDS.1240, g.29664.CDS.2115, g.29664.CDS.1745, g.29664.CDS.2054, g.29664.CDS.2044, g.29664.CDS.1645, g.29664.CDS.2045

Subsystem: Lipopolysaccharide biosynthesis